Lipid IV(A) biosynthesis in Tenacibaculum maritimum NCIMB 2154

Class: Glycolipid biosynthesis. Proteins placed by automatic annotation (unreviewed entries).

Sub-pathway: lipid IV(A) from (3R)-3-hydroxytetradecanoyl-[acyl-carrier-protein] and UDP-N-acetyl-alpha-D-glucosamine
Step 2 of 6: UDP-3-O-acyl-N-acetylglucosamine deacetylase (EC 3.5.1.108); 3-hydroxyacyl-[acyl-carrier-protein] dehydratase (EC 4.2.1.59). Genes: lpxC (MARIT_1502, A0A2H1E9J1)
  a UDP-3-O-[(3R)-3-hydroxyacyl]-N-acetyl-alpha-D-glucosamine + H2O = a UDP-3-O-[(3R)-3-hydroxyacyl]-alpha-D-glucosamine + acetate [RHEA:67816]
  a (3R)-hydroxyacyl-[ACP] = a (2E)-enoyl-[ACP] + H2O [RHEA:13097]
Step 6 of 6: tetraacyldisaccharide 4'-kinase (EC 2.7.1.130). Genes: lpxK (MARIT_1005, A0A2H1E886)
  a lipid A disaccharide + ATP = a lipid IVA + ADP + H(+) [RHEA:67840]
